AGORA2 Megasphaera paucivorans DSM 16981: Methionine and cysteine metabolism
Organism: Megasphaera paucivorans DSM 16981
13 reactions and 16 genes.
Reactions are grouped by the subsystem they have in other AGORA2 strains.

- S-Adenosyl-L-homocysteine + Water ⇌ Adenosine + L-homocysteine in the cytoplasm. Adenosylhomocysteinase (EC 3.3.1.1), encoded by BLR11_RS06730.
- O-Acetyl-L-homoserine + Reduced thioredoxin + thiosulfate(2-) ⇌ Acetate + proton + L-homocysteine + Sulfite + Oxidized thioredoxin in the cytoplasm. O-Acetyl-L-homoserine acetate-lyase (EC 2.5.1.49), encoded by BLR11_RS12835 or BLR11_RS11165 or BLR11_RS12855 or BLR11_RS04235.
- O-Acetyl-L-serine + Reduced thioredoxin + thiosulfate(2-) ⇌ Acetate + L-cysteine + proton + Sulfite + Oxidized thioredoxin in the cytoplasm. cysteine synthase (Thiosulfate) (EC 2.5.1.47), encoded by BLR11_RS09055.
- L-cysteine + Water → Hydrogen sulfide + Ammonium + Pyruvate in the cytoplasm. Cysteine Desulfhydrase (EC 4.4.1.1), encoded by BLR11_RS13665 or BLR11_RS10305.
- O-Acetyl-L-homoserine + Hydrogen sulfide → Acetate + proton + L-homocysteine in the cytoplasm. O-acetylhomoserine (thiol)-lyase (EC 2.5.1.49), encoded by BLR11_RS11165 or BLR11_RS04235 or BLR11_RS12855 or BLR11_RS12835.
- 5-Methyltetrahydrofolate + L-homocysteine ⇌ proton + L-methionine + 5,6,7,8-Tetrahydrofolate in the cytoplasm. 5-MethyltetrahydrofolateL-homocysteine S-methyltransferase (EC 2.1.1.13), encoded by BLR11_RS08650 or BLR11_RS08655.
- ATP + Water + L-methionine → S-Adenosyl-L-methionine + hydrogenphosphate + Diphosphate in the cytoplasm. Methionine Adenosyltransferase (EC 2.5.1.6), encoded by BLR11_RS03595 or BLR11_RS06825.
- O-Acetyl-L-serine + Hydrogen sulfide → Acetate + L-cysteine + proton in the cytoplasm. cysteine synthase (EC 2.5.1.47), encoded by BLR11_RS09055.
- Hydrogen sulfide + O-Succinyl-L-homoserine → proton + L-homocysteine + Succinate in the cytoplasm. O-succinylhomoserine lyase (H2S), irreversible (EC 4.2.99.9), encoded by BLR11_RS12835 or BLR11_RS11165 or BLR11_RS12855 or BLR11_RS04235.
- L-cystathionine + Water → L-homocysteine + Ammonium + Pyruvate in the cytoplasm. cystathionine b-lyase (EC 4.4.1.8), encoded by BLR11_RS13665 or BLR11_RS10305.
- L-homoserine + Succinyl-CoA → Coenzyme A + O-Succinyl-L-homoserine in the cytoplasm. homoserine O-succinyltransferase (EC 2.3.1.46), encoded by BLR11_RS04240.
- Acetyl-CoA + L-serine → O-Acetyl-L-serine + Coenzyme A in the cytoplasm. Serine acetyltransferase (EC 2.3.1.30), encoded by BLR11_RS09060.
- L-serine → Ammonium + Pyruvate in the cytoplasm. L-Serine Ammonia-Lyase Ec:4.3.1.17, encoded by BLR11_RS10970 and BLR11_RS10965.